Fatty acid beta-oxidation in Capnocytophaga cynodegmi

Class: Lipid metabolism. Proteins placed by automatic annotation (unreviewed entries).

Member: 3-hydroxyacyl-CoA dehydrogenase (EC 1.1.1.35). Genes: fadN (CCYN2B_170059, A0A0B7H7J2)
  a (3S)-3-hydroxyacyl-CoA + NAD(+) = a 3-oxoacyl-CoA + NADH + H(+) [RHEA:22432]
